Organism: Micromonospora echinospora. Proteins placed by automatic annotation (unreviewed entries).

Sub-pathway: AMP from ADP
Step 1 of 1: adenylate kinase (EC 2.7.4.3). Genes: adk (GA0070618_2864, A0A1C4X900)
  AMP + ATP = 2 ADP [RHEA:12973]

Sub-pathway: AMP from adenine
Step 1 of 1: adenine phosphoribosyltransferase (EC 2.4.2.7). Genes: apt (GA0070618_6475, A0A1C5A7N9)
  AMP + diphosphate = 5-phospho-alpha-D-ribose 1-diphosphate + adenine [RHEA:16609]

Pathway: AMP biosynthesis via salvage pathway (purine metabolism) in Micromonospora echinospora.
